EMBL GEMs Vagococcus teuberi DSM 21459: Oxidative Phosphorylation
Organism: Vagococcus teuberi DSM 21459
9 reactions and 8 genes.
The model file names no subsystems; reactions are grouped by the subsystem or pathway that their identifiers have in BiGG, VMH, KEGG or MetaCyc, so a group may be only a fragment of its pathway.

1. Calcium transport via ABC system (CA2abc), EC 3.6.3.8
   ATP [cytosol] + H2O [cytosol] + Calcium [extracellular space] -> ADP [cytosol] + Calcium [cytosol] + H+ [cytosol] + Phosphate [cytosol]
   Genes: WP_071456606.1

2. Glycerol-3-phosphate dehydrogenase (ubiquinone-8) (G3PD5)
   Glycerol 3-phosphate + Ubiquinone-8 -> Dihydroxyacetone phosphate + Ubiquinol-8  (cytosol)
   Genes: WP_071457300.1

3. Glycerol-3-phosphate dehydrogenase (menaquinone-8) (G3PD6)
   Glycerol 3-phosphate + Menaquinone 8 -> Dihydroxyacetone phosphate + Menaquinol 8  (cytosol)
   Genes: WP_071457300.1

4. Glycerol-3-phosphate dehydrogenase (demethylmenaquinone-8) (G3PD7), EC 1.1.99.5
   2-Demethylmenaquinone 8 + Glycerol 3-phosphate -> 2-Demethylmenaquinol 8 + Dihydroxyacetone phosphate  (cytosol)
   Genes: WP_071457300.1

5. L-Lactate dehydrogenase (ubiquinone) (L_LACD2), EC 1.1.2.3
   L-Lactate + Ubiquinone-8 -> Pyruvate + Ubiquinol-8  (cytosol)
   Genes: WP_071456681.1 and WP_071456682.1 and WP_071456683.1

6. L-Lactate dehydrogenase (menaquinone) (L_LACD3), EC 1.1.2.3
   L-Lactate + Menaquinone 8 -> Menaquinol 8 + Pyruvate  (cytosol)
   Genes: WP_071456681.1 and WP_071456682.1 and WP_071456683.1

7. Nitrate reductase (Ubiquinol-8) (NO3R1)
   2 H+ [cytosol] + Nitrate [cytosol] + Ubiquinol-8 [cytosol] -> H2O [cytosol] + Nitrite [cytosol] + Ubiquinone-8 [cytosol] + 2 H+ [extracellular space]

8. Succinate dehyrdogenase (SUCD4)
   Flavin adenine dinucleotide reduced + Ubiquinone-8 -> Flavin adenine dinucleotide oxidized + Ubiquinol-8  (cytosol)

9. Thioredoxin reductase (NADPH) (TRDR), EC 1.8.1.9
   H+ + Nicotinamide adenine dinucleotide phosphate - reduced + Oxidized thioredoxin -> Nicotinamide adenine dinucleotide phosphate + Reduced thioredoxin  (cytosol)
   Genes: WP_071456496.1 or WP_071456747.1 or WP_071457197.1